Cytoskeleton organisation > actin and tubulin folding > CCT chaperonin folding complex > subunit delta (CCT4)
Medicago truncatula, MapMan bin assignment (PLAZA 5.0)

Identifier: 20.3.1.4
Parent bin: Cytoskeleton organisation > actin and tubulin folding > CCT chaperonin folding complex

Genes assigned to this bin (1):
- Medtr3g109925
